Terpenoid backbone biosynthesis - Ptychodera flava
KEGG pathway pfll00900
Organism: Ptychodera flava (Eukaryotes > Animals > other Deuterostomes > Hemichordates)
Projected from a reference pathway through KEGG orthologs, so not all of it need apply to this organism.
Class: Metabolism > Metabolism of terpenoids and polyketides

Terpenoids, also known as isoprenoids, are a large class of natural products consisting of isoprene (C5) units. There are two biosynthetic pathways, the mevalonate pathway and the non-mevalonate pathway or the MEP/DOXP pathway, for the terpenoid building blocks: isopentenyl diphosphate (IPP) and dimethylallyl diphosphate (DMAPP). The action of prenyltransferases then generates higher-order building blocks: geranyl diphosphate (GPP), farsenyl diphosphate (FPP), and geranylgeranyl diphosphate (GGPP), which are the precursors of monoterpenoids (C10), sesquiterpenoids (C15), and diterpenoids (C20), respectively. Condensation of these building blocks gives rise to the precursors of sterols (C30) and carotenoids (C40). The MEP/DOXP pathway is absent in higher animals and fungi, but in green plants the MEP/DOXP and mevalonate pathways co-exist in separate cellular compartments. The MEP/DOXP pathway, operating in the plastids, is responsible for the formation of essential oil monoterpenes and linalyl acetate, some sesquiterpenes, diterpenes, and carotenoids and phytol. The mevalonate pathway, operating in the cytosol, gives rise to triterpenes, sterols, and most sesquiterpenes.

C5 isoprenoid biosynthesis, mevalonate pathway (module M00095, complete in this genome)
Step 1: Acetyl-CoA <=> Acetoacetyl-CoA. 2 Acetyl-CoA <=> CoA + Acetoacetyl-CoA (R00238, EC 2.3.1.9). Catalysed by acetyl-CoA C-acetyltransferase: 139142567, 139142579, 139142868.
Step 2: Acetoacetyl-CoA + Acetyl-CoA => (S)-3-Hydroxy-3-methylglutaryl-CoA. (S)-3-Hydroxy-3-methylglutaryl-CoA + CoA <=> Acetyl-CoA + H2O + Acetoacetyl-CoA (R01978, EC 2.3.3.10). Catalysed by hydroxymethylglutaryl-CoA synthase: 139139201.
Step 3: (S)-3-Hydroxy-3-methylglutaryl-CoA => (R)-Mevalonate. (R)-Mevalonate + CoA + 2 NADP+ <=> (S)-3-Hydroxy-3-methylglutaryl-CoA + 2 NADPH + 2 H+ (R02082, EC 1.1.1.34). Catalysed by hydroxymethylglutaryl-CoA reductase (NADPH): 139121017.
Step 4: (R)-Mevalonate => (R)-5-Phosphomevalonate. ATP + (R)-Mevalonate <=> ADP + (R)-5-Phosphomevalonate (R02245, EC 2.7.1.36). Catalysed by mevalonate kinase: 139123044.
Step 5: (R)-5-Phosphomevalonate => (R)-5-Diphosphomevalonate. ATP + (R)-5-Phosphomevalonate <=> ADP + (R)-5-Diphosphomevalonate (R03245, EC 2.7.4.2). Catalysed by phosphomevalonate kinase: 139121303.
Step 6: (R)-5-Diphosphomevalonate => Isopentenyl diphosphate. ATP + (R)-5-Diphosphomevalonate <=> ADP + Orthophosphate + Isopentenyl diphosphate + CO2 (R01121, EC 4.1.1.33). Catalysed by diphosphomevalonate decarboxylase: 139147737.
Step 7: Isopentenyl diphosphate <=> Dimethylallyl diphosphate (R01123, EC 5.3.3.2). Catalysed by isopentenyl-diphosphate Delta-isomerase: 139140266.

C10-C20 isoprenoid biosynthesis, non-plant eukaryotes (module M00367, complete in this genome)
Step 1: Dimethylallyl diphosphate + Isopentenyl diphosphate => Geranyl diphosphate. Dimethylallyl diphosphate + Isopentenyl diphosphate <=> Diphosphate + Geranyl diphosphate (R01658, EC 2.5.1.1). Catalysed by farnesyl diphosphate synthase: 139114743, 139140779, 139140781; geranylgeranyl diphosphate synthase, type III: 139122792.
Step 2: Geranyl diphosphate + Isopentenyl diphosphate => trans,trans-Farnesyl diphosphate. Geranyl diphosphate + Isopentenyl diphosphate <=> Diphosphate + trans,trans-Farnesyl diphosphate (R02003, EC 2.5.1.10). Catalysed by farnesyl diphosphate synthase: 139114743, 139140779, 139140781; geranylgeranyl diphosphate synthase, type III: 139122792.
Step 3: trans,trans-Farnesyl diphosphate + Isopentenyl diphosphate => Geranylgeranyl diphosphate. trans,trans-Farnesyl diphosphate + Isopentenyl diphosphate <=> Diphosphate + Geranylgeranyl diphosphate (R02061, EC 2.5.1.29). Catalysed by geranylgeranyl diphosphate synthase, type III: 139122792.

Further reactions
  trans,trans-Farnesyl diphosphate => ditrans,polycis-Polyprenyl diphosphate. trans,trans-Farnesyl diphosphate + n Isopentenyl diphosphate <=> ditrans,polycis-Polyprenyl diphosphate + n Diphosphate (R05556, EC 2.5.1.87). Catalysed by ditrans,polycis-polyprenyl diphosphate synthase: 139142596; dehydrodolichyl diphosphate syntase complex subunit NUS1: 139142829.
  trans,trans-Farnesyl diphosphate => all-trans-Decaprenyl diphosphate. trans,trans-Farnesyl diphosphate + 7 Isopentenyl diphosphate <=> all-trans-Decaprenyl diphosphate + 7 Diphosphate (R09249, EC 2.5.1.91). Catalysed by decaprenyl-diphosphate synthase subunit 1: 139117095; decaprenyl-diphosphate synthase subunit 2: 139142708.
  trans,trans-Farnesyl diphosphate => S-Farnesyl protein. trans,trans-Farnesyl diphosphate + Protein-cysteine <=> S-Farnesyl protein + Diphosphate (R09844, EC 2.5.1.58). Catalysed by protein farnesyltransferase subunit beta: 139149505; protein farnesyltransferase/geranylgeranyltransferase type-1 subunit alpha: 139119947.
  S-Farnesyl protein => Protein C-terminal S-farnesyl-L-cysteine. S-Farnesyl protein + H2O <=> Protein C-terminal S-farnesyl-L-cysteine + Peptide (R09845, EC 3.4.24.84). Catalysed by STE24 endopeptidase: 139142520; intramembrane prenyl-peptidase: 139149456, 139150598.
  Protein C-terminal S-farnesyl-L-cysteine => Protein C-terminal S-farnesyl-L-cysteine methyl ester. S-Adenosyl-L-methionine + Protein C-terminal S-farnesyl-L-cysteine <=> S-Adenosyl-L-homocysteine + Protein C-terminal S-farnesyl-L-cysteine methyl ester (R04496, EC 2.1.1.100). Catalysed by protein-S-isoprenylcysteine O-methyltransferase: 139137093.
  Farnesylcysteine => 2-trans,6-trans-Farnesal. Farnesylcysteine + Oxygen + H2O <=> 2-trans,6-trans-Farnesal + L-Cysteine + Hydrogen peroxide (R09562, EC 1.8.3.5, 1.8.3.6). Catalysed by prenylcysteine oxidase / farnesylcysteine lyase: 139140458, 139149625, 139149626, 139149627, 139149994, 139150370.

Modules complete in this genome
  C10-C20 isoprenoid biosynthesis, non-plant eukaryotes (M00367)
  C5 isoprenoid biosynthesis, mevalonate pathway (M00095)
